A KEGG organism pathway
Organism: Vreelandella piezotolerans (Prokaryotes > Bacteria > other Gammaproteobacteria > Vreelandella)
Projected from a reference pathway through KEGG orthologs, so not all of it need apply to this organism.

[Reaction sequence 1]
Step 1: L-Aspartate => Iminoaspartate. L-Aspartate + Oxygen <=> Iminoaspartate + Hydrogen peroxide (R00481, EC 1.4.3.16). Catalysed by L-aspartate oxidase: nadB (GYM47_06240).
Step 2: Iminoaspartate => Quinolinate. Quinolinate + 2 H2O + Orthophosphate <=> Iminoaspartate + Glycerone phosphate (R04292, EC 2.5.1.72). Catalysed by quinolinate synthase: nadA (GYM47_14210).
Step 3: Quinolinate => Nicotinate D-ribonucleotide. Nicotinate D-ribonucleotide + Diphosphate + CO2 <=> Quinolinate + 5-Phospho-alpha-D-ribose 1-diphosphate (R03348, EC 2.4.2.19). Catalysed by nicotinate-nucleotide pyrophosphorylase (carboxylating): GYM47_14160.
Step 4: Nicotinate D-ribonucleotide <=> Deamino-NAD+. ATP + Nicotinate D-ribonucleotide <=> Diphosphate + Deamino-NAD+ (R03005, EC 2.7.7.1, 2.7.7.18). Catalysed by nicotinate-nucleotide adenylyltransferase: nadD (GYM47_07330); bifunctional NMN adenylyltransferase/nudix hydrolase: GYM47_08830.
Step 5: Deamino-NAD+ => NAD+. ATP + Deamino-NAD+ + Ammonia <=> AMP + Diphosphate + NAD+ (R00189, EC 6.3.1.5). Catalysed by NAD+ synthase: nadE (GYM47_12970). Alternatively: ATP + Deamino-NAD+ + L-Glutamine + H2O <=> AMP + Diphosphate + NAD+ + L-Glutamate (R00257, EC 6.3.5.1). Catalysed by NAD+ synthase (glutamine-hydrolysing): GYM47_14825.

[Further reactions]
- Succinate semialdehyde => Succinate. Succinate semialdehyde + NAD+ + H2O <=> Succinate + NADH + H+ (R00713, EC 1.2.1.16). Catalysed by succinate-semialdehyde dehydrogenase / glutarate-semialdehyde dehydrogenase: GYM47_12945, GYM47_15800, GYM47_09295.
- Succinate semialdehyde => Succinate. Succinate semialdehyde + NADP+ + H2O <=> Succinate + NADPH + H+ (R00714, EC 1.2.1.16, 1.2.1.79). Catalysed by succinate-semialdehyde dehydrogenase / glutarate-semialdehyde dehydrogenase: GYM47_12945, GYM47_15800, GYM47_09295.
- Nicotinate D-ribonucleotide <=> Nicotinate. Nicotinate D-ribonucleotide + Diphosphate + ADP + Orthophosphate <=> Nicotinate + 5-Phospho-alpha-D-ribose 1-diphosphate + ATP + H2O + H+ (R01724, EC 6.3.4.21). Catalysed by nicotinate phosphoribosyltransferase: pncB (GYM47_12270).
- Nicotinate D-ribonucleotide => Nicotinate D-ribonucleoside. Nicotinate D-ribonucleotide + H2O <=> Nicotinate D-ribonucleoside + Orthophosphate (R03346, EC 3.1.3.5). Catalysed by 5'/3'-nucleotidase: surE (GYM47_13380).
- Nicotinate D-ribonucleoside <=> Nicotinate. Nicotinate D-ribonucleoside + Orthophosphate <=> Nicotinate + alpha-D-Ribose 1-phosphate + H+ (R02295, EC 2.4.2.1). Catalysed by purine-nucleoside phosphorylase: deoD (GYM47_04455).
- Deamino-NAD+ => Nicotinate D-ribonucleotide. Deamino-NAD+ + H2O <=> AMP + Nicotinate D-ribonucleotide (R03004, EC 3.6.1.22, 3.6.1.9). Catalysed by NAD+ diphosphatase: nudC (GYM47_08430); nucleoside triphosphate diphosphatase: mazG (GYM47_10130).
- NAD+ => Nicotinamide D-ribonucleotide. NAD+ + H2O <=> AMP + Nicotinamide D-ribonucleotide (R00103, EC 3.6.1.22, 3.6.1.9). Catalysed by NAD+ diphosphatase: nudC; nucleoside triphosphate diphosphatase: mazG.
- Nicotinamide D-ribonucleotide <=> NAD+. ATP + Nicotinamide D-ribonucleotide <=> Diphosphate + NAD+ (R00137, EC 2.7.7.1, 2.7.7.18). Catalysed by nicotinate-nucleotide adenylyltransferase: nadD; bifunctional NMN adenylyltransferase/nudix hydrolase: GYM47_08830.
- NAD+ => NADP+. ATP + NAD+ <=> ADP + NADP+ (R00104, EC 2.7.1.23). Catalysed by NAD+ kinase: GYM47_06740.
- NAD+ <=> NADP+. NADPH + NAD+ <=> NADP+ + NADH (R00112, EC 1.6.1.1). Catalysed by NAD(P) transhydrogenase: sthA (GYM47_07470).
- NAD+ => Nicotinamide. NAD+ + Histone N6-acetyl-L-lysine + H2O <=> Nicotinamide + Histone-L-lysine + O-Acetyl-ADP-ribose + H+ (R10633, EC 2.3.1.286). Catalysed by NAD-dependent protein deacetylase/lipoamidase: GYM47_03025.
- NAD+ => Nicotinamide. NAD+ + Protein N6-acetyl-L-lysine + H2O <=> Nicotinamide + Protein lysine + O-Acetyl-ADP-ribose + H+ (R10634, EC 2.3.1.286). Catalysed by NAD-dependent protein deacetylase/lipoamidase: GYM47_03025.
- NAD+ <=> NADP+. NADPH + NAD+ + H+ <=> NADP+ + NADH + H+ (R13176, EC 7.1.1.1). Catalysed by proton-translocating NAD(P)+ transhydrogenase subunit alpha: GYM47_16105; proton-translocating NAD(P)+ transhydrogenase subunit beta: GYM47_16100.
- Nicotinamide D-ribonucleotide => Nicotinate D-ribonucleotide. Nicotinamide D-ribonucleotide + H2O <=> Nicotinate D-ribonucleotide + Ammonia (R02322, EC 3.5.1.42). Catalysed by nicotinamide-nucleotide amidase: GYM47_03650.
- Nicotinamide D-ribonucleotide => Nicotinamide-beta-riboside. Nicotinamide D-ribonucleotide + H2O <=> Nicotinamide-beta-riboside + Orthophosphate (R02323, EC 3.1.3.5). Catalysed by 5'/3'-nucleotidase: surE.
- Nicotinamide-beta-riboside <=> Nicotinamide. Nicotinamide-beta-riboside + Orthophosphate <=> Nicotinamide + alpha-D-Ribose 1-phosphate (R02294, EC 2.4.2.1). Catalysed by purine-nucleoside phosphorylase: deoD.

This pathway is Nicotinate and nicotinamide metabolism - Vreelandella piezotolerans.
KEGG pathway hpiz00760
Class: Metabolism > Metabolism of cofactors and vitamins

[Modules complete in this genome]
- NAD biosynthesis, aspartate => quinolinate => NAD (M00115)
